Acetyl-CoA biosynthesis in Prevotella bivia DSM 20514

Class: Metabolic intermediate biosynthesis. Proteins placed by automatic annotation (unreviewed entries).

Sub-pathway: acetyl-CoA from acetate
Step 1 of 2: acetate kinase (EC 2.7.2.1). Genes: ackA (PrebiDRAFT_0603, I4Z808)
  acetate + ATP = acetyl phosphate + ADP [RHEA:11352]
